Organism: Duffyella gerundensis AR, genome GCF_020342335.1 (Gammaproteobacteria); 16 of 25 orthologous groups of one pathway present.

- TssA, Type VI secretion system cap component TssA/VasJ/EvfE, contains ImpA_N domain (COG3515): J9874_RS08975 (WP_225700719.1, 446 aa), J9874_RS09020 (WP_225700725.1, 528 aa)
- TssB, Type VI secretion system sheath component TssB/VipA/Hcp2 (COG3516): J9874_RS09120 (WP_225700736.1, 165 aa)
- TssC, Type VI secretion system sheath component TssC/VipB (COG3517): J9874_RS09115 (WP_222938646.1, 513 aa)
- TssD, Type VI secretion system tube protein TssD/Hcp (COG3157): J9874_RS09095 (WP_067429963.1, 163 aa)
- TssE, Type VI secretion system baseplate component TssE (COG3518): J9874_RS08980 (WP_225700720.1, 150 aa)
- TssF, Type VI secretion system baseplate component TssF/VasA (COG3519): J9874_RS09015 (WP_225700724.1, 584 aa)
- TssG, Type VI secretion system baseplate component TssG (COG3520): J9874_RS09010 (WP_187488826.1, 361 aa)
- TssI, Type VI secretion system spike component VgrG/TssI (COG3501): J9874_RS09080 (WP_225700733.1, 792 aa)
- TssJ, Type VI secretion system outer membrane lipoprotein TssJ/VasD/EvfM/SciN (COG3521): J9874_RS09005 (WP_225700723.1, 183 aa)
- TssK, Type VI secretion system baseplate component TssK/ImpJ/VasE (COG3522): J9874_RS09110 (WP_225700735.1, 445 aa)
- TssL, Type VI secretion system membrane component TssL/VasF/DotU (COG3455): J9874_RS08860 (WP_209499827.1, 406 aa), J9874_RS09105 (WP_187487015.1, 224 aa)
- TssM, Type VI secretion system membrane component TssM/ImcF/VasK (COG3523): J9874_RS08865 (WP_067430108.1, 701 aa), J9874_RS09025 (WP_225700726.1, 1138 aa)
- Fha1, Type VI secretion system component, contains N-terminal FHA domain (COG3456): J9874_RS08875 (WP_067430102.1, 382 aa)
- PAAR, Type VI secretion system tip component, contains N-terminal Pro-Ala-Ala-Arg (PAAR) domain (COG4104): J9874_RS09065 (WP_067429977.1, 85 aa)
- TagF, Type VI secretion system regulator TagF/ImpM/SciT (COG3913): J9874_RS08870 (WP_067430105.1, 232 aa)
- VasL, Type VI secretion system-associated protein VasL/EvfB (COG6041): J9874_RS08975 (WP_225700719.1, 446 aa)
Not found in this genome: TssN (COG6047), TssO (COG6048), TagJ (COG4455), TagO (COG6040), Tai4 (COG6045), Tsi6 (COG6042), Tsi6 (COG6043), TsiV (COG6046), Tae4 (COG6044)

Pathway or system: Type VI secretion system.
